MapMan bin: Protein translocation > peroxisome
Species: Spirodela polyrhiza
Database: MapMan bin assignment (MapMan store resource 545)
Identifier: 23.4
Parent bin: Protein translocation
Child terms with annotated genes: Protein translocation > peroxisome > importomer translocation system (14)

Protein translocation > peroxisome > importomer translocation system (14):
spipo19g0013300 spipo9g0046900 spipo32g0010800 spipo8g0042500 spipo17g0037300 spipo8g0021800 spipo7g0012800 spipo13g0051300 spipo15g0045300 spipo17g0046800 spipo26g0002200 spipo6g0030800 spipo19g0008400 spipo5g0018500
